Lipid metabolism > glycerolipid biosynthesis > cardiolipin > cardiolipin synthase
Solanum tuberosum, MapMan bin assignment (PLAZA 5.0)

Identifier: 5.2.8.1
Parent bin: Lipid metabolism > glycerolipid biosynthesis > cardiolipin

Genes assigned to this bin (1):
- LOC102596784 (cardiolipin synthase (CMP-forming), mitochondrial)
